# Thiamine metabolism - Aurantimicrobium sp. MWH-Uga1
KEGG pathway auw00730
Organism: Aurantimicrobium sp. MWH-Uga1 (Prokaryotes > Bacteria > Actinomycetota > Aurantimicrobium)
Projected from a reference pathway through KEGG orthologs, so not all of it need apply to this organism.
Class: Metabolism > Metabolism of cofactors and vitamins

Reactions
  Thiamin monophosphate => Thiamin diphosphate. ATP + Thiamin monophosphate <=> ADP + Thiamin diphosphate (R00617, EC 2.7.4.16). Catalysed by thiamine-monophosphate kinase: thiL (AURUGA1_01076).
  Thiamin monophosphate => Thiamine. Thiamin monophosphate + H2O <=> Thiamine + Orthophosphate (R02135, EC 3.1.3.100). Catalysed by ribosome biogenesis GTPase / thiamine phosphate phosphatase: rsgA (AURUGA1_01244).
  Thiamin diphosphate => Thiamin monophosphate. Thiamin diphosphate + H2O <=> Thiamin monophosphate + Orthophosphate (R00615, EC 3.6.1.-). Catalysed by ribosome biogenesis GTPase / thiamine phosphate phosphatase: rsgA.
  Thiamin diphosphate => Thiamin triphosphate. Thiamin diphosphate + ADP <=> Thiamin triphosphate + AMP (R11319, EC 2.7.4.3). Catalysed by adenylate kinase: adk (AURUGA1_00186).
  D-Glyceraldehyde 3-phosphate + Pyruvate => 1-Deoxy-D-xylulose 5-phosphate. Pyruvate + D-Glyceraldehyde 3-phosphate <=> 1-Deoxy-D-xylulose 5-phosphate + CO2 (R05636, EC 2.2.1.7). Catalysed by 1-deoxy-D-xylulose-5-phosphate synthase: dxs (AURUGA1_00903).
  [Enzyme]-cysteine + L-Cysteine => [Enzyme]-S-sulfanylcysteine. [Enzyme]-cysteine + L-Cysteine <=> [Enzyme]-S-sulfanylcysteine + L-Alanine (R07460, EC 2.8.1.7). Catalysed by cysteine desulfurase: iscS_1 (AURUGA1_00466), iscS_2 (AURUGA1_00586).
